A KEGG organism pathway
Organism: Pelagibacterium nitratireducens (Prokaryotes > Bacteria > Alphaproteobacteria > Pelagibacterium)
The steps and any description are KEGG's general ones. This genome's genes are matched to them by orthology.
Only part of this genome's gene assignments is listed here.

Reaction sequence 1 (genes listed for only part of it):
(1) Cob(II)yrinate a,c diamide => Adenosyl cobyrinate a,c diamide. 2 ATP + 2 Cob(II)yrinate a,c diamide + [Reduced NADPH---hemoprotein reductase] <=> 2 Triphosphate + 2 Adenosyl cobyrinate a,c diamide + [Oxidized NADPH---hemoprotein reductase] (R12184, EC 2.5.1.17). Catalysed by cob(I)alamin adenosyltransferase: cobO (V6617_16575).
(2) Adenosyl cobyrinate a,c diamide => Adenosyl cobyrinate hexaamide. Reaction R05225.
(3) Adenosyl cobyrinate hexaamide => Adenosyl cobinamide. ATP + Adenosyl cobyrinate hexaamide + (R)-1-Aminopropan-2-ol <=> ADP + Orthophosphate + Adenosyl cobinamide (R07302, EC 6.3.1.10). Catalysed by adenosylcobinamide-phosphate synthase: cbiB (V6617_16535).
(4) Adenosyl cobinamide => Adenosyl cobinamide phosphate. Adenosyl cobinamide + ATP <=> Adenosyl cobinamide phosphate + ADP (R05221, EC 2.7.1.156). Catalysed by adenosylcobinamide kinase / adenosylcobinamide-phosphate guanylyltransferase: cobU (V6617_16530). Alternatively: Adenosyl cobinamide + GTP <=> Adenosyl cobinamide phosphate + GDP (R06558, EC 2.7.1.156). Catalysed by adenosylcobinamide kinase / adenosylcobinamide-phosphate guanylyltransferase: cobU.
  Alternative to steps 3-4: Adenosyl cobyrinate hexaamide => Adenosyl cobinamide phosphate. Adenosyl cobyrinate hexaamide + D-1-Aminopropan-2-ol O-phosphate + ATP <=> Adenosyl cobinamide phosphate + ADP + Orthophosphate (R06529, EC 6.3.1.10). Catalysed by adenosylcobinamide-phosphate synthase: cbiB.
(5) Adenosyl cobinamide phosphate => Adenosine-GDP-cobinamide. Adenosyl cobinamide phosphate + GTP <=> Adenosine-GDP-cobinamide + Diphosphate (R05222, EC 2.7.7.62). Catalysed by adenosylcobinamide kinase / adenosylcobinamide-phosphate guanylyltransferase: cobU.
(6) New starting compound: Dimethylbenzimidazole => N1-(5-Phospho-alpha-D-ribosyl)-5,6-dimethylbenzimidazole. Nicotinate D-ribonucleotide + Dimethylbenzimidazole <=> Nicotinate + N1-(5-Phospho-alpha-D-ribosyl)-5,6-dimethylbenzimidazole + H+ (R04148, EC 2.4.2.21). Catalysed by nicotinate-nucleotide--dimethylbenzimidazole phosphoribosyltransferase: cobT (V6617_12425).
(7) N1-(5-Phospho-alpha-D-ribosyl)-5,6-dimethylbenzimidazole => alpha-Ribazole. Reaction R04594.
(8) Adenosine-GDP-cobinamide + alpha-Ribazole => Cobamide coenzyme. Reaction R05223.

Reaction sequence 2 (genes listed for only part of it):
(1) Uroporphyrinogen III => Precorrin 2. 2 S-Adenosyl-L-methionine + Uroporphyrinogen III <=> 2 S-Adenosyl-L-homocysteine + Precorrin 2 (R03194, EC 2.1.1.107). Catalysed by uroporphyrin-III C-methyltransferase / precorrin-2 dehydrogenase / sirohydrochlorin ferrochelatase: cysG (V6617_07300); uroporphyrin-III C-methyltransferase: cobA (V6617_16550).
(2) Precorrin 2 => Precorrin 3A. Reaction R03948.
(3) Precorrin 3A => Precorrin 3B. Reaction R05217.
(4) Precorrin 3B => Precorrin 4. S-Adenosyl-L-methionine + Precorrin 3B <=> S-Adenosyl-L-homocysteine + Precorrin 4 (R05180, EC 2.1.1.131). Catalysed by precorrin-3B C17-methyltransferase / cobalt-factor III methyltransferase: cobJ (V6617_12155).
(5) Precorrin 4 => Precorrin 5. S-Adenosyl-L-methionine + Precorrin 4 <=> S-Adenosyl-L-homocysteine + Precorrin 5 (R05181, EC 2.1.1.133). Catalysed by precorrin-4/cobalt-precorrin-4 C11-methyltransferase: cobM (V6617_12165).
(6) Precorrin 5 => Precorrin 6X. Precorrin 6X + Acetate + S-Adenosyl-L-homocysteine <=> Precorrin 5 + S-Adenosyl-L-methionine + H2O (R05219, EC 2.1.1.152). Catalysed by precorrin-6A synthase: cobF (V6617_12135).
(7) Precorrin 6X => Precorrin 6Y. Reaction R05150.
(8) Precorrin 6Y => Precorrin 8X. 2 S-Adenosyl-L-methionine + Precorrin 6Y <=> 2 S-Adenosyl-L-homocysteine + Precorrin 8X + CO2 (R05149, EC 2.1.1.132). Catalysed by precorrin-6B C5,15-methyltransferase / cobalt-precorrin-6B C5,C15-methyltransferase: cbiE (V6617_12160).
(9) Precorrin 8X <=> Hydrogenobyrinate (R05177, EC 5.4.99.61). Catalysed by precorrin-8X/cobalt-precorrin-8 methylmutase: V6617_12145.
(10) Hydrogenobyrinate => Hydrogenobyrinate a,c diamide. Reaction R05224.
(11) Hydrogenobyrinate a,c diamide => Cob(II)yrinate a,c diamide. Hydrogenobyrinate a,c diamide + Cobalt ion + ATP + H2O <=> Cob(II)yrinate a,c diamide + Orthophosphate + ADP + H+ (R05227, EC 6.6.1.2). Catalysed by cobaltochelatase CobN: cobN (V6617_16580); cobaltochelatase CobS: cobS (V6617_03190); cobaltochelatase CobT: cobT (V6617_03185).

Reaction sequence 3 (genes listed for only part of it):
(1) L-Glutamate => L-Glutamyl-tRNA(Glu). tRNA(Glu) + L-Glutamate + ATP <=> L-Glutamyl-tRNA(Glu) + Diphosphate + AMP (R05578, EC 6.1.1.17). Catalysed by glutamyl-tRNA synthetase: gltX (V6617_10620), gltX (V6617_12350).
(2) L-Glutamyl-tRNA(Glu) => (S)-4-Amino-5-oxopentanoate. Reaction R04109.
(3) (S)-4-Amino-5-oxopentanoate => 5-Aminolevulinate. Reaction R02272.
(4) 5-Aminolevulinate => Porphobilinogen. 2 5-Aminolevulinate <=> Porphobilinogen + 2 H2O (R00036, EC 4.2.1.24). Catalysed by porphobilinogen synthase: hemB (V6617_11325).
(5) Porphobilinogen => Hydroxymethylbilane. 4 Porphobilinogen + H2O <=> Hydroxymethylbilane + 4 Ammonia (R00084, EC 2.5.1.61). Catalysed by hydroxymethylbilane synthase: hemC (V6617_00900).
(6) Hydroxymethylbilane => Uroporphyrinogen III. Reaction R03165.
(7) Uroporphyrinogen III => Coproporphyrinogen III. Uroporphyrinogen III <=> Coproporphyrinogen III + 4 CO2 (R03197, EC 4.1.1.37). Catalysed by uroporphyrinogen decarboxylase: hemE (V6617_00430).
(8) Coproporphyrinogen III => Protoporphyrinogen IX. Coproporphyrinogen III + Oxygen <=> Protoporphyrinogen IX + 2 CO2 + 2 H2O (R03220, EC 1.3.3.3). Catalysed by coproporphyrinogen III oxidase: hemF (V6617_05735).
(9) Protoporphyrinogen IX => Protoporphyrin. Reaction R03222 or R09489 or R12605.
(10) Protoporphyrin => Heme. Protoporphyrin + Fe2+ <=> Heme + 2 H+ (R00310, EC 4.98.1.1). Catalysed by protoporphyrin/coproporphyrin ferrochelatase: hemH (V6617_03915).

Reaction sequence 4 (genes listed for only part of it):
(1) L-Glutamyl-tRNA(Glu) => (S)-4-Amino-5-oxopentanoate. Reaction R04109.
(2) (S)-4-Amino-5-oxopentanoate => 5-Aminolevulinate. Reaction R02272.
(3) 5-Aminolevulinate => Porphobilinogen. Reaction R00036 (hemB), as in step 4 of reaction sequence 3.
(4) Porphobilinogen => Hydroxymethylbilane. Reaction R00084 (hemC), as in step 5 of reaction sequence 3.
(5) Hydroxymethylbilane => Uroporphyrinogen III. Reaction R03165.
(6) Uroporphyrinogen III => Precorrin 2. Reaction R03194 (cysG, cobA), as in step 1 of reaction sequence 2.
(7) Precorrin 2 => Sirohydrochlorin. Precorrin 2 + NAD+ <=> Sirohydrochlorin + NADH + H+ (R03947, EC 1.3.1.76). Catalysed by uroporphyrin-III C-methyltransferase / precorrin-2 dehydrogenase / sirohydrochlorin ferrochelatase: cysG.
(8) Sirohydrochlorin => Siroheme. Siroheme + 2 H+ <=> Fe2+ + Sirohydrochlorin (R02864, EC 4.99.1.4). Catalysed by uroporphyrin-III C-methyltransferase / precorrin-2 dehydrogenase / sirohydrochlorin ferrochelatase: cysG.

Further reactions:
  Cobalt-factor III => Cobalt-precorrin 4. S-Adenosyl-L-methionine + Cobalt-factor III + Reduced acceptor <=> S-Adenosyl-L-homocysteine + Cobalt-precorrin 4 + Acceptor (R11580, EC 2.1.1.272). Catalysed by precorrin-3B C17-methyltransferase / cobalt-factor III methyltransferase: cobJ.
  Cobalt-precorrin 4 => Cobalt-precorrin 5A. Cobalt-precorrin 4 + S-Adenosyl-L-methionine <=> Cobalt-precorrin 5A + S-Adenosyl-L-homocysteine (R05810, EC 2.1.1.271). Catalysed by precorrin-4/cobalt-precorrin-4 C11-methyltransferase: cobM.
  Cobalt-dihydro-precorrin 6 => Cobalt-precorrin 7. Cobalt-dihydro-precorrin 6 + S-Adenosyl-L-methionine <=> Cobalt-precorrin 7 + S-Adenosyl-L-homocysteine + CO2 (R07774, EC 2.1.1.196). Catalysed by precorrin-6B C5,15-methyltransferase / cobalt-precorrin-6B C5,C15-methyltransferase: cbiE.
  Cobalt-precorrin 7 => Cobalt-precorrin 8. Cobalt-precorrin 7 + S-Adenosyl-L-methionine <=> Cobalt-precorrin 8 + S-Adenosyl-L-homocysteine (R07775, EC 2.1.1.289). Catalysed by precorrin-6B C5,15-methyltransferase / cobalt-precorrin-6B C5,C15-methyltransferase: cbiE.
  Cobalt-precorrin 8 <=> Cobyrinate (R05814, EC 5.4.99.60). Catalysed by precorrin-8X/cobalt-precorrin-8 methylmutase: V6617_12145.
  Coproporphyrin III => Fe-coproporphyrin III. Fe-coproporphyrin III + 2 H+ <=> Coproporphyrin III + Fe2+ (R11329, EC 4.99.1.9). Catalysed by protoporphyrin/coproporphyrin ferrochelatase: hemH.
  Glycine => 5-Aminolevulinate. Succinyl-CoA + Glycine <=> 5-Aminolevulinate + CoA + CO2 (R00830, EC 2.3.1.37). Catalysed by 5-aminolevulinate synthase: hemA (V6617_14475).
  Cob(I)yrinate a,c diamide => Adenosyl cobyrinate a,c diamide. Cob(I)yrinate a,c diamide + ATP <=> Adenosyl cobyrinate a,c diamide + Triphosphate (R05220, EC 2.5.1.17). Catalysed by cob(I)alamin adenosyltransferase: cobO.
  Uroporphyrinogen I => Coproporphyrinogen I. Uroporphyrinogen I <=> Coproporphyrinogen I + 4 CO2 (R04972, EC 4.1.1.37). Catalysed by uroporphyrinogen decarboxylase: hemE.
  Fe2+ => Fe3+. Oxygen + 4 Fe2+ + 4 H+ <=> 4 Fe3+ + 2 H2O (R00078, EC 1.16.3.1). Catalysed by bacterioferritin: bfr (V6617_03495).
  Cob(I)alamin => Cobamide coenzyme. ATP + Cob(I)alamin <=> Triphosphate + Cobamide coenzyme (R01492, EC 2.5.1.17). Catalysed by cob(I)alamin adenosyltransferase: cobO.
  Cobinamide => Adenosyl cobinamide. ATP + Cobinamide <=> Triphosphate + Adenosyl cobinamide (R07268, EC 2.5.1.17). Catalysed by cob(I)alamin adenosyltransferase: cobO.

Name of this pathway: Porphyrin metabolism - Pelagibacterium nitratireducens
KEGG pathway pnf00860
Class: Metabolism > Metabolism of cofactors and vitamins

Porphyrins are a group of chemical compounds with the backbone ring structure consisting of four linked pyrrole units. Metal complexes of porphyrins, as well as those of corrinoids with the one-carbon shorter ring structure, play important biological roles. They include iron-containing heme, magnesium-containing chlorophyll, nickel-containing coenzyme F430 and cobalt-containing cobamide (such as vitamin B12 coenzyme) as shown in this map.
